Acetyl-CoA biosynthesis in Bremerella cremea

Class: Metabolic intermediate biosynthesis. Proteins placed by automatic annotation (unreviewed entries).

Sub-pathway: acetyl-CoA from acetate
Step 1 of 2: acetate kinase (EC 2.7.2.1). Genes: ackA (DTL42_05875, A0A368KY47)
  acetate + ATP = acetyl phosphate + ADP [RHEA:11352]
